Spermidine biosynthesis in Marinobacter algicola DG893

Class: Amine and polyamine biosynthesis. Proteins placed by automatic annotation (unreviewed entries).

Sub-pathway: spermidine from putrescine
Step 1 of 1: spermidine synthase (EC 2.5.1.16). Genes: speE (MDG893_14590, A6F1Z2)
  S-adenosyl 3-(methylsulfanyl)propylamine + putrescine = S-methyl-5'-thioadenosine + spermidine + H(+) [RHEA:12721]
